Pathway: Mannose type O-glycan biosynthesis - Thermostichus vulcanus
KEGG pathway tvn00515
Organism: Thermostichus vulcanus (Prokaryotes > Bacteria > Cyanobacteriota > Thermostichus)
Derived from the reference map by orthology, which does not show that the pathway is active here.
Class: Metabolism > Glycan biosynthesis and metabolism

Reactions:
* Dolichyl phosphate D-mannose + [Protein]-L-serine => (Man)1 (Ser/Thr)1. Dolichyl phosphate D-mannose + [Protein]-L-serine <=> Dolichyl phosphate + G13027 (R07620, EC 2.4.1.109). Catalysed by dolichyl-phosphate-mannose-protein mannosyltransferase: NIES2134_101280.
